EMBL GEMs Psychroserpens jangbogonensis PAMC 27130: NAD Metabolism
Organism: Psychroserpens jangbogonensis PAMC 27130
6 reactions and 6 genes.
The model file names no subsystems; reactions are grouped by the subsystem or pathway that their identifiers have in BiGG, VMH, KEGG or MetaCyc, so a group may be only a fragment of its pathway.

1. Nicotinate-mononucleotide adenylyltransferase (NADS2), EC 6.3.5.1
   ATP + Deamino-NAD+ + L-Glutamine + H2O -> AMP + L-Glutamate + H+ + NAD+ + Diphosphate  (cytosol)
   Genes: WP_033956621.1 or WP_033961091.1

2. Nicotinamide ribonucleotide phosphohydrolase (NMNHYD), EC 3.1.3.5
   H2O + NMN -> Phosphate + N Ribosylnicotinamide C11H15N2O5  (cytosol)
   Genes: WP_033960065.1 or WP_033961816.1

3. Purine nucleoside phosphorylase (PNP), EC 2.4.2.1
   Phosphate + N Ribosylnicotinamide C11H15N2O5 <-> H+ + Nicotinamide + Alpha-D-Ribose 1-phosphate  (cytosol)
   Genes: WP_033960032.1 or WP_033961915.1

4. Nucleotide phosphatase (NP1), EC 2.4.2.1
   H+ + Nicotinate + Alpha-D-Ribose 1-phosphate -> Phosphate + Nicotinate D-ribonucleoside  (cytosol)
   Genes: WP_033960032.1

5. Nicotinate D-ribonucleotide synthase (ATP) (NICRNS), EC 2.7.1.173
   ATP + Nicotinate D-ribonucleoside -> ADP + H+ + Nicotinate D-ribonucleotide  (cytosol)
   Genes: WP_033961816.1

6. 5'-nucleotidase (NT5C), EC 3.1.3.5
   H2O + Nicotinate D-ribonucleotide -> Phosphate + Nicotinate D-ribonucleoside  (cytosol)
   Genes: WP_033960065.1 or WP_033961816.1